A KEGG organism pathway
Organism: Girardinichthys multiradiatus (darkedged splitfin) (Eukaryotes > Animals > Fishes > other Teleostei)
The steps and any description are KEGG's general ones. This genome's genes are matched to them by orthology.

## Reactions
* L-Tyrosine => L-Tyrosyl-tRNA(Tyr). ATP + L-Tyrosine + tRNA(Tyr) <=> AMP + Diphosphate + L-Tyrosyl-tRNA(Tyr) (R02918, EC 6.1.1.1). Catalysed by tyrosyl-tRNA synthetase: yars2 (124878160), yars1 (124879174).
* L-Alanine => L-Alanyl-tRNA. ATP + L-Alanine + tRNA(Ala) <=> AMP + Diphosphate + L-Alanyl-tRNA (R03038, EC 6.1.1.7). Catalysed by alanyl-tRNA synthetase: aars1 (124859337), aars2 (124868209).
* L-Arginine => L-Arginyl-tRNA(Arg). ATP + L-Arginine + tRNA(Arg) <=> AMP + Diphosphate + L-Arginyl-tRNA(Arg) (R03646, EC 6.1.1.19). Catalysed by arginyl-tRNA synthetase: rars1 (124875907), rars2 (124882287).
* L-Asparagine => L-Asparaginyl-tRNA(Asn). ATP + L-Asparagine + tRNA(Asn) <=> AMP + Diphosphate + L-Asparaginyl-tRNA(Asn) (R03648, EC 6.1.1.22). Catalysed by asparaginyl-tRNA synthetase: nars1 (124873117), nars2 (124883638).
* L-Asparaginyl-tRNA(Asn) => L-Aspartyl-tRNA(Asn). L-Asparaginyl-tRNA(Asn) + L-Glutamate + Orthophosphate + ADP <=> L-Aspartyl-tRNA(Asn) + L-Glutamine + ATP + H2O (R04212, EC 6.3.5.6). Catalysed by aspartyl-tRNA(Asn)/glutamyl-tRNA(Gln) amidotransferase subunit A: qrsl1 (124855888); aspartyl-tRNA(Asn)/glutamyl-tRNA(Gln) amidotransferase subunit B: gatb (124869160); aspartyl-tRNA(Asn)/glutamyl-tRNA(Gln) amidotransferase subunit C: gatc (124877849).
* L-Cysteine => L-Cysteinyl-tRNA(Cys). ATP + L-Cysteine + tRNA(Cys) <=> AMP + Diphosphate + L-Cysteinyl-tRNA(Cys) (R03650, EC 6.1.1.16). Catalysed by cysteinyl-tRNA synthetase: cars2 (124861798), cars1 (124867028).
* L-Glutamine => Glutaminyl-tRNA. ATP + L-Glutamine + tRNA(Gln) <=> AMP + Diphosphate + Glutaminyl-tRNA (R03652, EC 6.1.1.18). Catalysed by glutaminyl-tRNA synthetase: qars1 (124855101).
* Glutaminyl-tRNA => L-Glutamyl-tRNA(Gln). Glutaminyl-tRNA + L-Glutamate + Orthophosphate + ADP <=> L-Glutamyl-tRNA(Gln) + L-Glutamine + ATP + H2O (R03905, EC 6.3.5.7). Catalysed by aspartyl-tRNA(Asn)/glutamyl-tRNA(Gln) amidotransferase subunit A: qrsl1; aspartyl-tRNA(Asn)/glutamyl-tRNA(Gln) amidotransferase subunit B: gatb; aspartyl-tRNA(Asn)/glutamyl-tRNA(Gln) amidotransferase subunit C: gatc.
* Glycine => Glycyl-tRNA(Gly). ATP + Glycine + tRNA(Gly) <=> AMP + Diphosphate + Glycyl-tRNA(Gly) (R03654, EC 6.1.1.14). Catalysed by glycyl-tRNA synthetase: gars1 (124858359).
* L-Histidine => L-Histidyl-tRNA(His). ATP + L-Histidine + tRNA(His) <=> AMP + Diphosphate + L-Histidyl-tRNA(His) (R03655, EC 6.1.1.21). Catalysed by histidyl-tRNA synthetase: hars (124860158).
* L-Isoleucine => L-Isoleucyl-tRNA(Ile). ATP + L-Isoleucine + tRNA(Ile) <=> AMP + Diphosphate + L-Isoleucyl-tRNA(Ile) (R03656, EC 6.1.1.5). Catalysed by isoleucyl-tRNA synthetase: iars2 (124855156), iars1 (124856635).
* L-Leucine => L-Leucyl-tRNA. ATP + L-Leucine + tRNA(Leu) <=> AMP + Diphosphate + L-Leucyl-tRNA (R03657, EC 6.1.1.4). Catalysed by leucyl-tRNA synthetase: lars2 (124866056), lars1b (124876921).
* L-Lysine => L-Lysyl-tRNA. ATP + L-Lysine + tRNA(Lys) <=> AMP + Diphosphate + L-Lysyl-tRNA (R03658, EC 6.1.1.6). Catalysed by lysyl-tRNA synthetase, class II: kars1 (124866498).
* L-Methionine => L-Methionyl-tRNA. ATP + L-Methionine + tRNA(Met) <=> AMP + Diphosphate + L-Methionyl-tRNA (R03659, EC 6.1.1.10). Catalysed by methionyl-tRNA synthetase: mars1 (124856909), mars2 (124860209).
* L-Methionyl-tRNA + 10-Formyltetrahydrofolate <=> Tetrahydrofolate + N-Formylmethionyl-tRNA (R03940, EC 2.1.2.9). Catalysed by methionyl-tRNA formyltransferase: mtfmt (124867053).
* L-Phenylalanine => L-Phenylalanyl-tRNA(Phe). ATP + L-Phenylalanine + tRNA(Phe) <=> AMP + Diphosphate + L-Phenylalanyl-tRNA(Phe) (R03660, EC 6.1.1.20). Catalysed by phenylalanyl-tRNA synthetase alpha chain: fars2 (124857955), 124862280, 124865250; phenylalanyl-tRNA synthetase beta chain: farsb (124884501).
* L-Proline => L-Prolyl-tRNA(Pro). ATP + L-Proline + tRNA(Pro) <=> AMP + Diphosphate + L-Prolyl-tRNA(Pro) (R03661, EC 6.1.1.15). Catalysed by prolyl-tRNA synthetase: pars2 (124874503); bifunctional glutamyl/prolyl-tRNA synthetase: eprs1 (124867150).
* L-Serine => L-Seryl-tRNA(Ser). ATP + L-Serine + tRNA(Ser) <=> AMP + Diphosphate + L-Seryl-tRNA(Ser) (R03662, EC 6.1.1.11). Catalysed by seryl-tRNA synthetase: sars1 (124874107), sars2 (124884018).
* L-Threonine => L-Threonyl-tRNA(Thr). ATP + L-Threonine + tRNA(Thr) <=> AMP + Diphosphate + L-Threonyl-tRNA(Thr) (R03663, EC 6.1.1.3). Catalysed by threonyl-tRNA synthetase: tars3 (124867621), tars1 (124878473).
* L-Tryptophan => L-Tryptophanyl-tRNA(Trp). ATP + L-Tryptophan + tRNA(Trp) <=> AMP + Diphosphate + L-Tryptophanyl-tRNA(Trp) (R03664, EC 6.1.1.2). Catalysed by tryptophanyl-tRNA synthetase: wars1 (124855987), wars2 (124870848).
* L-Valine => L-Valyl-tRNA(Val). ATP + L-Valine + tRNA(Val) <=> AMP + Diphosphate + L-Valyl-tRNA(Val) (R03665, EC 6.1.1.9). Catalysed by valyl-tRNA synthetase: vars1 (124865498), vars2 (124879874).
* L-Aspartate => L-Aspartyl-tRNA(Asp). tRNA(Asp) + L-Aspartate + ATP <=> L-Aspartyl-tRNA(Asp) + Diphosphate + AMP (R05577, EC 6.1.1.12). Catalysed by aspartyl-tRNA synthetase: dars2 (124869829); aspartyl-tRNA synthetase: dars1 (124871836).
* L-Glutamate => L-Glutamyl-tRNA(Glu). tRNA(Glu) + L-Glutamate + ATP <=> L-Glutamyl-tRNA(Glu) + Diphosphate + AMP (R05578, EC 6.1.1.17). Catalysed by glutamyl-tRNA synthetase: ears2 (124867894); bifunctional glutamyl/prolyl-tRNA synthetase: eprs1.
* L-Serine => L-Seryl-tRNA(Sec). ATP + L-Serine + tRNA(Sec) <=> AMP + Diphosphate + L-Seryl-tRNA(Sec) (R08218, EC 6.1.1.11). Catalysed by seryl-tRNA synthetase: sars1, sars2.
* L-Seryl-tRNA(Sec) => O-Phosphoseryl-tRNA(Sec). L-Seryl-tRNA(Sec) + ATP <=> O-Phosphoseryl-tRNA(Sec) + ADP (R08223, EC 2.7.1.164). Catalysed by O-phosphoseryl-tRNA(Sec) kinase: 124874699.
* O-Phosphoseryl-tRNA(Sec) => L-Selenocysteinyl-tRNA(Sec). O-Phosphoseryl-tRNA(Sec) + Selenophosphoric acid + H2O <=> L-Selenocysteinyl-tRNA(Sec) + 2 Orthophosphate (R08224, EC 2.9.1.2). Catalysed by O-phospho-L-seryl-tRNASec:L-selenocysteinyl-tRNA synthase: sepsecs (124880705).

The pathway described above: Aminoacyl-tRNA biosynthesis - Girardinichthys multiradiatus (darkedged splitfin)
KEGG pathway gmu00970
Class: Genetic Information Processing > Translation
